# Mycobacteroides abscessus G122

Carbohydrate-active enzymes of this genome, by CAZy family (locus or protein name [GenBank protein]).
Taxonomy ID: 36809
Lineage: cellular organisms; Bacteria; Bacillati; Actinomycetota; Actinomycetes; Mycobacteriales; Mycobacteriaceae; Mycobacteroides
Glycoside Hydrolases (GH) in 28 proteins; GlycosylTransferases (GT) in 44 proteins; Carbohydrate Esterases (CE) in 16 proteins; Carbohydrate-Binding Modules (CBM) in 5 proteins

GH1 (1): DDT48_13490 [AWG50312.1]
GH3 (1): DDT48_07025 [AWG49175.1]
GH6 (1): DDT48_05370 [AWG48882.1]
GH13 (2): DDT48_22440 [AWG52723.1]; DDT48_21935 [AWG51784.1]
GH15 (2): DDT48_21535 [AWG51717.1]; DDT48_02120 (OtsB) [AWG48323.1]
GH16 (2): DDT48_20580 [AWG52678.1]; DDT48_05560 [AWG52374.1]
GH19 (1): DDT48_20695 [AWG51572.1]
GH27 (1): DDT48_07590 [AWG49273.1]
GH38 (1): DDT48_07985 [AWG49347.1]
GH57 (1): DDT48_12600 [AWG50155.1]
GH63 (1): DDT48_05025 [AWG48823.1]
GH76 (1): DDT48_07830 [AWG49317.1]
GH183 (2): DDT48_12150 [AWG50074.1]; DDT48_03120 [AWG48492.1]
GH184 (1): DDT48_02960 [AWG48466.1]
GHnc (8): DDT48_24030 [AWG52139.1]; DDT48_00650 [AWG52281.1]; DDT48_22975 [AWG51963.1]; DDT48_21765 [AWG51758.1]; DDT48_08725 [AWG49476.1]; DDT48_22220 [AWG51830.1]; DDT48_05345 [AWG48880.1]; DDT48_05245 [AWG48863.1]
GT1 (7): DDT48_05805 [AWG52382.1]; DDT48_05845 (fragment) [AWG52383.1]; DDT48_05800 [AWG48954.1]; DDT48_14365 [AWG50466.1]; DDT48_08605 [AWG49455.1]; DDT48_08590 [AWG49452.1]; DDT48_08565 [AWG49449.1]
GT2 (7): DDT48_00520 [AWG52279.1]; DDT48_18655 [AWG51219.1]; DDT48_02485 [AWG48383.1]; DDT48_11460 [AWG49953.1]; DDT48_03955 [AWG48632.1]; DDT48_03800 [AWG48604.1]; DDT48_10380 (MftF) [AWG49756.1]
GT4 (10): DDT48_24790 [AWG52776.1]; DDT48_19810 [AWG52660.1]; DDT48_23045 [AWG51975.1]; DDT48_18780 [AWG51242.1]; DDT48_00025 [AWG47955.1]; DDT48_12595 [AWG50154.1]; DDT48_06910 [AWG49153.1]; DDT48_08835 (MshA) [AWG49494.1]; DDT48_15230 [AWG50615.1]; DDT48_09810 [AWG49665.1]
GT20 (1): DDT48_08395 [AWG49419.1]
GT28 (1): DDT48_19660 (MurG) [AWG51396.1]
GT35 (2): DDT48_20505 [AWG51541.1]; DDT48_22435 [AWG51867.1]
GT39 (1): DDT48_24255 [AWG52176.1]
GT51 (2): DDT48_02800 [AWG48439.1]; DDT48_05120 [AWG48841.1]
GT53 (3): DDT48_03880 [AWG48617.1]; DDT48_03865 [AWG48614.1]; DDT48_03885 [AWG48618.1]
GT81 (1): DDT48_23070 [AWG51979.1]
GT85 (1): DDT48_03860 [AWG48613.1]
GT87 (4): DDT48_23285 [AWG52015.1]; DDT48_19765 [AWG51416.1]; DDT48_04340 [AWG48699.1]; DDT48_03455 [AWG48550.1]
GT89 (1): DDT48_03940 [AWG48629.1]
GT119 (2): DDT48_19665 (FtsW) [AWG51397.1]; DDT48_04645 [AWG48755.1]
GTnc (1): DDT48_20840 [AWG51596.1]
CE1 (4): DDT48_21865 [AWG51773.1]; DDT48_03930 [AWG48627.1]; DDT48_03935 [AWG48628.1]; DDT48_03925 [AWG48626.1]
CE4 (2): DDT48_23640 [AWG52072.1]; DDT48_15020 (PuuE) [AWG50581.1]
CE5 (6): DDT48_13090 [AWG52523.1]; DDT48_10730 [AWG49818.1]; DDT48_10720 [AWG49816.1]; DDT48_10490 [AWG49777.1]; DDT48_10715 [AWG49815.1]; DDT48_07285 [AWG49223.1]
CE9 (1): DDT48_03030 (NagA) (fragment) [AWG48476.1]
CE14 (3): DDT48_23225 (MshB) [AWG52004.1]; DDT48_23825 (McA) [AWG52104.1]; DDT48_09045 (McA) [AWG52443.1]
CBM2 (1): DDT48_16885 [AWG50907.1]
CBM48+GH13 (2): DDT48_22445 [AWG51868.1]; DDT48_16225 (GlgX) [AWG50793.1]
CBM50 (1): DDT48_17810 [AWG51065.1]
CBM50+CBM50 (1): DDT48_05240 [AWG48862.1]